Malonyl-CoA biosynthesis in Glonium stellatum

Class: Lipid metabolism. Proteins placed by automatic annotation (unreviewed entries).

Sub-pathway: malonyl-CoA from acetyl-CoA
Step 1 of 1: biotin carboxylase (EC 6.3.4.14); acetyl-CoA carboxylase (EC 6.4.1.2). Genes: AOQ84DRAFT_386568 (A0A8E2F7L2)
  N(6)-biotinyl-L-lysyl-[protein] + hydrogencarbonate + ATP = N(6)-carboxybiotinyl-L-lysyl-[protein] + ADP + phosphate + H(+) [RHEA:13501]
  hydrogencarbonate + acetyl-CoA + ATP = malonyl-CoA + ADP + phosphate + H(+) [RHEA:11308]
